# Toll-like receptor signaling pathway - Pezoporus occidentalis (night parrot)
KEGG pathway pocc04620
Organism: Pezoporus occidentalis (night parrot) (Eukaryotes > Animals > Birds > Psittaciformes)
The steps and any description are KEGG's general ones. This genome's genes are matched to them by orthology.
Only part of this genome's gene assignments is listed here.
Class: Organismal Systems > Immune system

Specific families of pattern recognition receptors are responsible for detecting microbial pathogens and generating innate immune responses. Toll-like receptors (TLRs) are membrane-bound receptors identified as homologs of Toll in Drosophila. Mammalian TLRs are expressed on innate immune cells, such as macrophages and dendritic cells, and respond to the membrane components of Gram-positive or Gram-negative bacteria. Pathogen recognition by TLRs provokes rapid activation of innate immunity by inducing production of proinflammatory cytokines and upregulation of costimulatory molecules. TLR signaling pathways are separated into two groups: a MyD88-dependent pathway that leads to the production of proinflammatory cytokines with quick activation of NF-{kappa}B and MAPK, and a MyD88-independent pathway associated with the induction of IFN-beta and IFN-inducible genes, and maturation of dendritic cells with slow activation of NF-{kappa}B and MAPK.

Interactions and regulation (reference wiring, genes placed by orthology)
Key: -> activation, -| inhibition, => induced expression, =| repressed expression, --- binding, -+- dissociation, ..> indirect effect, -/- lost interaction, ... state change.
134173475 [TLR2] -> the complex of MYD88 + TOLLIP + TIRAP
PIK3CA group (PIK3CA, PIK3CD, PIK3CB, PIK3R1, PIK3R3, PIK3R2) -> AKT1/AKT3/AKT2 (indirect effect)
AKT1/AKT3/AKT2 -> NFKB1 (indirect effect)
NFKB1 => 134155049 [IL1B]; IL6; IL12B; 134169291 [CCL5]
134175987 [TLR6] --- 134173475 [TLR2]
MYD88 -> IRAK4
TAB1 --- TAB2; MAP3K7
MAP3K7 -> IKBKB; MAP2K3; MAP2K4/MAP2K7 (phosphorylation)
IKBKB phosphorylates NFKBIA
NFKBIA -| NFKB1
MAP2K4/MAP2K7 phosphorylates MAPK8/MAPK10/MAPK9
MAPK8/MAPK10/MAPK9 phosphorylates JUN
JUN => 134155049 [IL1B]; IL6; IL12B; 134169291 [CCL5]
MAP2K3 phosphorylates MAPK13 group (MAPK13, MAPK14, MAPK12, MAPK11)
MAPK13 group -> JUN
the complex of IKBKB + CHUK -> NFKB1
MAP2K1/MAP2K2 phosphorylates MAPK1
MAPK1 -> JUN
IRF5 => 134155049 [IL1B]; IL6; IL12B; 134169291 [CCL5]
134155957 [TLR7] --- MYD88
TRAF3 -> TBK1
JAK1 -> STAT1

Genes
PIK3CA (134155599): phosphatidylinositol-4,5-bisphosphate 3-kinase catalytic subunit alpha/beta/delta [K00922; EC 2.7.1.153]
PIK3CD (134156362): phosphatidylinositol-4,5-bisphosphate 3-kinase catalytic subunit alpha/beta/delta [K00922; EC 2.7.1.153]
PIK3CB (134160838): phosphatidylinositol-4,5-bisphosphate 3-kinase catalytic subunit alpha/beta/delta [K00922; EC 2.7.1.153]
CTSK (134171686): cathepsin K [K01371; EC 3.4.22.38]
NFKB1 (134173046): nuclear factor NF-kappa-B p105 subunit [K02580]
PIK3R1 (134160385): phosphoinositide-3-kinase regulatory subunit alpha/beta/delta [K02649]
PIK3R3 (134165835): phosphoinositide-3-kinase regulatory subunit alpha/beta/delta [K02649]
PIK3R2 (134168154): phosphoinositide-3-kinase regulatory subunit alpha/beta/delta [K02649]
TRAF3 (134168379): TNF receptor-associated factor 3 [K03174]
MAP2K1 (134155031): mitogen-activated protein kinase kinase 1 [K04368; EC 2.7.12.2]
MAP2K2 (134166987): mitogen-activated protein kinase kinase 2 [K04369; EC 2.7.12.2]
MAPK1 (134170228): mitogen-activated protein kinase 1/3 [K04371; EC 2.7.11.24]
TAB1 (134164571): TAK1-binding protein 1 [K04403]
TAB2 (134175676): TAK1-binding protein 2 [K04404]
MAP3K7 (134158459): mitogen-activated protein kinase kinase kinase 7 [K04427; EC 2.7.11.25]
MAP2K4 (134159539): mitogen-activated protein kinase kinase 4 [K04430; EC 2.7.12.2]
MAP2K7 (134155495): mitogen-activated protein kinase kinase 7 [K04431; EC 2.7.12.2]
MAP2K3 (134170012): mitogen-activated protein kinase kinase 3 [K04432; EC 2.7.12.2]
MAPK8 (134157610): mitogen-activated protein kinase 8/9/10 (c-Jun N-terminal kinase) [K04440; EC 2.7.11.24]
MAPK10 (134166110): mitogen-activated protein kinase 8/9/10 (c-Jun N-terminal kinase) [K04440; EC 2.7.11.24]
MAPK9 (134173696): mitogen-activated protein kinase 8/9/10 (c-Jun N-terminal kinase) [K04440; EC 2.7.11.24]
MAPK13 (134167212): p38 MAP kinase [K04441; EC 2.7.11.24]
MAPK14 (134167214): p38 MAP kinase [K04441; EC 2.7.11.24]
MAPK12 (134171733): p38 MAP kinase [K04441; EC 2.7.11.24]
MAPK11 (134171735): p38 MAP kinase [K04441; EC 2.7.11.24]
JUN (134165930): transcription factor AP-1 [K04448]
AKT1 (134168417): RAC serine/threonine-protein kinase [K04456; EC 2.7.11.1]
AKT3 (134173394): RAC serine/threonine-protein kinase [K04456; EC 2.7.11.1]
AKT2 (134174047): RAC serine/threonine-protein kinase [K04456; EC 2.7.11.1]
CHUK (134155655): inhibitor of nuclear factor kappa-B kinase subunit alpha [K04467; EC 2.7.11.10]
134155049: interleukin 1 beta [K04519]
MYD88 (134165126): myeloid differentiation primary response protein MyD88 [K04729]
IRAK4 (134160460): interleukin-1 receptor-associated kinase 4 [K04733; EC 2.7.11.1]
NFKBIA (134166071): NF-kappa-B inhibitor alpha [K04734]
LY96 (134171188): lymphocyte antigen 96 [K05400]
TLR3 (134171017): toll-like receptor 3 [K05401]
TOLLIP (134158922): toll-interacting protein [K05402]
TIRAP (134158649): toll-interleukin 1 receptor (TIR) domain-containing adaptor protein [K05403]
134155957: toll-like receptor 7 [K05404]
IL6 (134162697): interleukin 6 [K05405]
TBK1 (134158986): TANK-binding kinase 1 [K05410; EC 2.7.11.10]
IL12B (134156863): interleukin 12B [K05425]
SPP1 (134155511): secreted phosphoprotein 1 [K06250]
IKBKB (134169145): inhibitor of nuclear factor kappa-B kinase subunit beta [K07209; EC 2.7.11.10]
IRF5 (134158989): interferon regulatory factor 5 [K09446]
134173475: toll-like receptor 2 [K10159]
134175987: toll-like receptor 6 [K10169]
JAK1 (134166626): Janus kinase 1 [K11217; EC 2.7.10.2]
STAT1 (134159263): signal transducer and activator of transcription 1 [K11220]
134169291: C-C motif chemokine 5 [K12499]
